Protein lipoylation via exogenous pathway in Colletotrichum salicis

Class: Protein modification. Proteins placed by automatic annotation (unreviewed entries).

Other members. Genes: CSAL01_12483 (A0A135RXR6)
